Chromatin organisation > nucleosome remodeling > SWI/SNF chromatin remodeling complexes > BAF-type modules > component GLTSCR
Medicago truncatula, MapMan bin assignment (PLAZA 5.0)

Identifier: 12.4.1.2.4
Parent bin: Chromatin organisation > nucleosome remodeling > SWI/SNF chromatin remodeling complexes > BAF-type modules

Genes assigned to this bin (1):
- Medtr0004s0240
